AGORA2 Bacillus altitudinis 41KF2b: Heme synthesis
Organism: Bacillus altitudinis 41KF2b
10 reactions and 11 genes.

1. glutamate-1-semialdehyde aminotransferase (G1SAT), EC 5.4.3.8
   L-Glutamate 1-semialdehyde <-> 5-Amino-4-oxopentanoate  (cytosol)
   Genes: g.239788.CDS.1551 or g.239788.CDS.3852

2. Porphobilinogen Synthase (PPBNGS), EC 4.2.1.24
   2 5-Amino-4-oxopentanoate -> 2 H2O + H+ + Porphobilinogen  (cytosol)
   Genes: g.239788.CDS.1025

3. Hydroxymethylbilane Synthase (HMBS), EC 2.5.1.61, 4.3.1.8
   H2O + 4 Porphobilinogen -> Hydroxymethylbilane + 4 Ammonium  (cytosol)
   Genes: g.239788.CDS.1244

4. Uroporphyrinogen-Iii Synthase (UPP3S), EC 4.2.1.75
   Hydroxymethylbilane -> H2O + Uroporphyrinogen III  (cytosol)
   Genes: g.239788.CDS.1697 or g.239788.CDS.2216

5. Uroporphyrinogen Decarboxylase (Uroporphyrinogen Iii) (UPPDC1), EC 4.1.1.37
   4 H+ + Uroporphyrinogen III -> 4 CO2 + Coproporphyrinogen III  (cytosol)
   Genes: g.239788.CDS.3573

6. Coproporphyrinogen Oxidase (O2 Required) (CPPPGO), EC 1.3.3.3
   Coproporphyrinogen III + 2 H+ + O2 -> 2 CO2 + 2 H2O + Protoporphyrinogen IX  (cytosol)
   Genes: g.239788.CDS.2844

7. protoporphyrin hydrolase (PPPH), EC 1.3.3.4
   3 O2 + 2 Protoporphyrinogen IX -> 6 H2O + 2 Protoporphyrin  (cytosol)
   Genes: g.239788.CDS.3460

8. Ferrochelatase, Cytosol (FCLTc)
   Fe2+ + Protoporphyrin -> 2 H+ + Protoheme  (cytosol)
   Genes: g.239788.CDS.3470

9. Heme O synthase (HEMEOS), EC 2.5.1.-
   Farnesyl diphosphate + H2O + Protoheme -> Heme O + Diphosphate  (cytosol)
   Genes: g.239788.CDS.280

10. uroporphyrinogen decarboxylase (uroporphyrinogen I) (UPPDC2b), EC 4.1.1.37
   UroporphyrinogenI + 4 H+ -> 4 CO2 + Coproporphyrinogen I  (cytosol)
   Genes: g.239788.CDS.3573